Osmoregulated periplasmic glucan (OPG) biosynthesis in Mixta intestinalis

Class: Glycan metabolism. Proteins placed by automatic annotation (unreviewed entries).

Other members. Genes: mdoG (C7M51_00858, A0A6P1PVN5), mdoH (C7M51_00859, A0A6P1PWT4), mdoC (C7M51_00857, A0A6P1PXJ2), mdoD (C7M51_02082, A0A6P1PYU3)
